Mycolic acid biosynthesis - Thermaerobacter marianensis
KEGG pathway tmr00074
Organism: Thermaerobacter marianensis (Prokaryotes > Bacteria > Clostridia > Thermaerobacter)
Genes are placed on KEGG's reference pathway by orthology. The organism may not use every step.
Class: Metabolism > Lipid metabolism

Reactions
- Malonyl-CoA + Acyl-carrier protein => Malonyl-[acyl-carrier protein]. Malonyl-CoA + Acyl-carrier protein <=> CoA + Malonyl-[acyl-carrier protein] (R01626, EC 2.3.1.39). Catalysed by [acyl-carrier-protein] S-malonyltransferase: Tmar_0948.
- Apo-[acyl-carrier protein] => Acyl-carrier protein. CoA + Apo-[acyl-carrier protein] <=> Adenosine 3',5'-bisphosphate + Acyl-carrier protein (R01625, EC 2.7.8.7). Catalysed by holo-[acyl-carrier protein] synthase: Tmar_0259.

Other genes on the map
- Tmar_0950: acyl carrier protein [K02078]
